Protein homeostasis > ubiquitin-proteasome system > ubiquitin-fold protein conjugation > MUB conjugation > conjugation E2 protein
Trochodendron aralioides, MapMan bin assignment (PLAZA 5.0)

Identifier: 19.2.2.5.2
Parent bin: Protein homeostasis > ubiquitin-proteasome system > ubiquitin-fold protein conjugation > MUB conjugation

Genes assigned to this bin (13):
TAR374G0740 TAR375G0663 TAR376G0243 TAR381G1549 TAR623G1703 TAR624G0136 TAR626G0617 TAR628G0101 TAR629G0200 TAR629G1772 TAR633G1539 TAR636G1895 TAR636G3520
